MapMan bin: DNA damage response > nucleotide excision repair (NER) > transcription-coupled nucleotide excision repair (TC-NER) > DNA repair protein (CSB/ERCC6)
Species: Allium sativum
Database: MapMan bin assignment (PLAZA 5.0)
Identifier: 14.6.2.2
Parent bin: DNA damage response > nucleotide excision repair (NER) > transcription-coupled nucleotide excision repair (TC-NER)

Genes assigned to this bin (1):
- Asa6G04448
